pelvic inflammatory disease
Mus musculus, Rat Genome Database disease ontology annotations

A female reproductive system disease that is characterized by an infection of the female reproductive organs.

Identifier: DOID:1003
Synonyms: adnexitis; inflammatory pelvic diseases; PID
Parent terms: is a bacterial infectious disease; is a Pelvic Infection; is a Adnexal Diseases
Child terms with annotated genes: endometritis (6); salpingitis (1)
Evidence codes: ISO sequence orthology

Genes annotated directly (4):
- Crp (C-reactive protein, pentraxin-related): ISO PMID:21679133
- Ptx3 (pentraxin related gene): ISO PMID:21679133
- Dock11 (dedicator of cytokinesis 11): ISO from ClinVar
- Il4 (interleukin 4): treatment, ISO PMID:24589604

Further genes annotated to more specific terms (7):
- Casp3 (caspase 3)
- Casp6 (caspase 6)
- Casp7 (caspase 7)
- Casp9 (caspase 9)
- Cftr (CF transmembrane conductance regulator)
- Il1a (interleukin 1 alpha)
- Trem1 (triggering receptor expressed on myeloid cells 1)
